EMBL GEMs Simplicispira psychrophila DSM 11588: Tyrosine metabolism
Organism: Simplicispira psychrophila DSM 11588
8 reactions and 5 genes.
The model file names no subsystems; reactions are grouped by the subsystem or pathway that their identifiers have in BiGG, VMH, KEGG or MetaCyc, so a group may be only a fragment of its pathway.

1. 4 Hydroxyphenylpyruvateoxygen oxidoreductase (34HPPOR), EC 1.13.11.27
   3-(4-Hydroxyphenyl)pyruvate + O2 => CO2 + Homogentisate  (cytosol)
   Genes: WP_051603116.1

2. Homogentisateoxygen 1 2 oxidoreductase  decyclizing (HGNTOR), EC 1.13.11.5
   O2 + Homogentisate => H+ + 4 Maleylacetoacetate  (cytosol)

3. Maleylacetoacetate isomerase (MACACI), EC 5.2.1.2
   4 Maleylacetoacetate => 4 Fumarylacetoacetate  (cytosol)
   Genes: WP_027994383.1

4. Fumarylacetoacetase (FUMAC), EC 3.7.1.2
   H2O + 4 Fumarylacetoacetate => Acetoacetate + Fumarate + H+  (cytosol)

5. 4 carboxy 2 hydroxymuconate 6 semialdehyde dehydrogenase (4C2HM6SADH), EC 1.2.1.60
   H2O + NAD+ + 2-Hydroxy-5-carboxymethylmuconate-Semialdehyde => 2 H+ + NADH + 5-Carboxymethyl-2-hydroxymuconate  (cytosol)

6. 5 carboxymethyl 2 hydroxymuconate delta isomerase (5CM2HMUDI), EC 5.3.3.10
   5-Carboxymethyl-2-hydroxymuconate => 5-Carboxy-2-oxohept-3-enedioate  (cytosol)

7. 2-hydroxyhepta-2,4-diene-1,7-dioate isomerase (HHDDI)
   2-Hydroxyhepta-2-4-dienedioate <=> 2-Oxohept-3-ene-1,7-dioate  (cytosol)
   Genes: WP_027995092.1 or WP_027996262.1

8. 2-oxo-hept-3-ene-1,7-dioate hydratase (OHEDH), EC 4.2.1.-
   H2O + 2-Oxohept-3-ene-1,7-dioate => 2,4-Dihydroxyhept-2-enedioate  (cytosol)
   Genes: WP_027994668.1

Genes: WP_051603116.1, WP_027995092.1, WP_027996262.1, WP_027994383.1, WP_027994668.1